Organism: Streptomyces laurentii. Proteins placed by automatic annotation (unreviewed entries).

Member: phosphatidylglycerol--prolipoprotein diacylglyceryl transferase (EC 2.5.1.145). Genes: lgt (SLA_1619, A0A160NVA2)
  L-cysteinyl-[prolipoprotein] + a 1,2-diacyl-sn-glycero-3-phospho-(1'-sn-glycerol) = an S-1,2-diacyl-sn-glyceryl-L-cysteinyl-[prolipoprotein] + sn-glycerol 1-phosphate + H(+) [RHEA:56712]

Pathway: lipoprotein biosynthesis (diacylglyceryl transfer) (protein modification) in Streptomyces laurentii.
